Pathway: Propanoate metabolism - Actinomyces gaoshouyii
KEGG pathway actp00640
Organism: Actinomyces gaoshouyii (Prokaryotes > Bacteria > Actinomycetota > Actinomyces)
Derived from the reference map by orthology, which does not show that the pathway is active here.
Class: Metabolism > Carbohydrate metabolism

Reactions
* 3-Oxopropanoate => Acetyl-CoA. 3-Oxopropanoate + CoA + NAD+ <=> Acetyl-CoA + CO2 + NADH + H+ (R00705, EC 1.2.1.18, 1.2.1.27). Catalysed by malonate-semialdehyde dehydrogenase (acetylating) / methylmalonate-semialdehyde dehydrogenase: B6G06_06830.
* 3-Oxopropanoate => Acetyl-CoA. 3-Oxopropanoate + CoA + NADP+ <=> Acetyl-CoA + CO2 + NADPH + H+ (R00706, EC 1.2.1.18). Catalysed by malonate-semialdehyde dehydrogenase (acetylating) / methylmalonate-semialdehyde dehydrogenase: B6G06_06830.
* Propanoyl-CoA => (S)-Methylmalonyl-CoA. ATP + Propanoyl-CoA + HCO3- <=> ADP + Orthophosphate + (S)-Methylmalonyl-CoA (R01859, EC 6.4.1.3). Catalysed by propionyl-CoA carboxylase beta subunit: B6G06_04405; acetyl-CoA/propionyl-CoA/long-chain acyl-CoA carboxylase, biotin carboxylase, biotin carboxyl carrier protein: B6G06_04400.
* (Z)-But-2-ene-1,2,3-tricarboxylate <=> (2S,3R)-3-Hydroxybutane-1,2,3-tricarboxylate. (2S,3R)-3-Hydroxybutane-1,2,3-tricarboxylate <=> (Z)-But-2-ene-1,2,3-tricarboxylate + H2O (R04425, EC 4.2.1.99). Catalysed by aconitate hydratase A / 2-methylisocitrate dehydratase: B6G06_05055.
* Propanoyl phosphate <=> Propanoyl-CoA. Propanoyl-CoA + Orthophosphate <=> Propanoyl phosphate + CoA (R00921, EC 2.3.1.8). Catalysed by phosphate acetyltransferase: B6G06_06920.
* 2-Oxobutanoate <=> Propanoyl-CoA. 2-Oxobutanoate + CoA <=> Propanoyl-CoA + Formate (R06987, EC 2.3.1.54). Catalysed by formate C-acetyltransferase: B6G06_04005.
* Enzyme N6-(dihydrolipoyl)lysine => Enzyme N6-(lipoyl)lysine. Enzyme N6-(dihydrolipoyl)lysine + NAD+ <=> Enzyme N6-(lipoyl)lysine + NADH + H+ (R07618, EC 1.8.1.4). Catalysed by dihydrolipoyl dehydrogenase: B6G06_03980.
* Propanoate <=> Propanoyl phosphate. ATP + Propanoate <=> ADP + Propanoyl phosphate (R01353, EC 2.7.2.1). Catalysed by acetate kinase: B6G06_06925.
* Acetyl-CoA => Malonyl-CoA. ATP + Acetyl-CoA + HCO3- <=> ADP + Orthophosphate + Malonyl-CoA (R00742, EC 6.4.1.2). Catalysed by acetyl-CoA/propionyl-CoA/long-chain acyl-CoA carboxylase, biotin carboxylase, biotin carboxyl carrier protein: B6G06_04400.
* (S)-Methylmalonate semialdehyde => Propanoyl-CoA. (S)-Methylmalonate semialdehyde + CoA + NAD+ <=> Propanoyl-CoA + CO2 + NADH + H+ (R00935, EC 1.2.1.27). Catalysed by malonate-semialdehyde dehydrogenase (acetylating) / methylmalonate-semialdehyde dehydrogenase: B6G06_06830.
* Succinate <=> Succinyl-CoA. ATP + Succinate + CoA <=> ADP + Orthophosphate + Succinyl-CoA (R00405, EC 6.2.1.5). Catalysed by succinyl-CoA synthetase alpha subunit: B6G06_02170; succinyl-CoA synthetase beta subunit: B6G06_02165.
* 2-Hydroxybutanoic acid <=> 2-Oxobutanoate. 2-Hydroxybutanoic acid + NAD+ <=> 2-Oxobutanoate + NADH + H+ (R01000, EC 1.1.1.27). Catalysed by L-lactate dehydrogenase: B6G06_03150.
